Aromatic Acid Breakdown in Nocardia tenerifensis NBRC 101015
Subsystem of EMBL GEMs Nocardia tenerifensis NBRC 101015, a genome-scale metabolic model of Nocardia tenerifensis NBRC 101015. It holds 3 reactions and 3 genes.
The model file names no subsystems; reactions are grouped by the subsystem or pathway that their identifiers have in BiGG, VMH, KEGG or MetaCyc, so a group may be only a fragment of its pathway.

- H+ [periplasm] + 3 Hydroxyphenylacetic acid [periplasm] → H+ [cytosol] + 3 Hydroxyphenylacetic acid [cytosol]. HPA permease, encoded by WP_040733318.1 or WP_051186923.1.
- H+ + NADH + O2 + 3 Hydroxyphenylacetic acid → H2O + NAD+ + 3-4-Dihydroxyphenylacetate in the cytosol. HPA monooxygenase (EC 1.14.14.9), no gene assigned.
- Phenylacetic acid [extracellular space] ⇌ Phenylacetic acid [periplasm]. Phenylacetic acid transport via outer membrane porin, encoded by WP_040734457.1.

Genes: WP_040733318.1, WP_051186923.1, WP_040734457.1